Protein homeostasis > ubiquitin-proteasome system > membrane-associated protein degradation > ER-associated protein degradation (ERAD) > substrate extraction > membrane protein retrotranslocase (DFM1)
Zea mays, MapMan bin assignment (PLAZA 5.0)

Identifier: 19.2.4.2.2.2
Parent bin: Protein homeostasis > ubiquitin-proteasome system > membrane-associated protein degradation > ER-associated protein degradation (ERAD) > substrate extraction

Genes assigned to this bin (4):
- LOC100037763 (derlin1-1)
- LOC606472 (derlin 4)
- LOC606470 (derlin3)
- LOC606471 (derlin 2)
